# Neuroactive ligand-receptor interaction - Chelonus insularis
KEGG pathway cins04080
Organism: Chelonus insularis (Eukaryotes > Animals > Insects > Hymenoptera)
The steps and any description are KEGG's general ones. This genome's genes are matched to them by orthology.
Class: Environmental Information Processing > Signaling molecules and interaction

[Interactions and regulation (reference wiring, genes placed by orthology)]
  Acetylcholine activates mAChR-B/mAChR-A.
  Dopamine activates Dop1/Dop2R/Dop1R2.
  Calcitonin activates Dh31-R.
  N-Acetylaspartylglutamate activates Nmdar1/Nmdar2/118071184 [GRIN3A].
  4-Aminobutanoate activates Lcch3/Rdl/118065549 [GABRA].
  Serotonin activates 5-HT1/5-HT2B/5-HT7.
  L-Glutamate activates GluRIB group (GluRIB, Nmdar1, Nmdar2, 118071184 [GRIN3A]).
  L-Aspartate activates GluRIB group.
  L-Cysteate activates GluRIB group.
  L-Homocysteic acid activates GluRIB group.
  Porphyrin activates Tspo.
  L-Glutamate/L-Aspartate/L-Cysteate activates mGluR/118067263 [GRM7].
  Adenosine activates 118074380 [ADORA2A].
  4-Aminobutanoate activates GABA-B-R2/GABA-B-R1.
  Progesterone activates MSBP.
  Progesterone activates MSBP.

[Genes]
  mAChR-B (118068511): muscarinic acetylcholine receptor gar-2 isoform X1 [K04131]
  mAChR-A (118070946): muscarinic acetylcholine receptor DM1 isoform X1 [K04131]
  Dop1 (118067174): dopamine receptor 1-like [K04144]
  Dop2R (118074613): dopamine D2-like receptor [K04145]
  Dop1R2 (118066868): dopamine receptor 2-like isoform X1 [K04148]
  5-HT1 (118072723): 5-hydroxytryptamine receptor-like [K04153]
  5-HT2B (118067361): 5-hydroxytryptamine receptor 2C [K04157]
  5-HT7 (118069953): 5-hydroxytryptamine receptor 1-like [K04163]
  118071894: neuropeptides capa receptor-like [K05052]
  CCAP-R (118070659): cardioacceleratory peptide receptor-like isoform X1 [K08376]
  118072067: probable G-protein coupled receptor B0563.6 [K04211]
  118074395: QRFP-like peptide receptor isoform X1 [K08378]
  118072297: orexin receptor type 1-like [K04239]
  118069596: tachykinin-like peptides receptor 99D isoform X1 [K04224]
  118067427: neurophysin 1-like [K05242]
  118074380: adenosine receptor A2b-like [K04266]
  Dh31-R (118072335): calcitonin gene-related peptide type 1 receptor-like isoform X1 [K04577]
  Dh44-R1 (118068531): diuretic hormone receptor isoform X1 [K04578]
  mGluR (118065951): metabotropic glutamate receptor isoform X1 [K04606]
  118067263: metabotropic glutamate receptor 8-like [K04609]
  GABA-B-R2 (118066116): gamma-aminobutyric acid type B receptor subunit 2-like [K04615]
  GABA-B-R1 (118074867): gamma-aminobutyric acid type B receptor subunit 1 isoform X1 [K04615]
  Nmdar1 (118073430): glutamate [NMDA] receptor subunit 1 [K05208]
  Nmdar2 (118069848): glutamate receptor ionotropic, NMDA 2B [K05210]
  118071184: uncharacterized protein LOC118071184 isoform X1 [K05213]
  118065549: gamma-aminobutyric acid receptor alpha-like isoform X1 [K05175]
  Lcch3 (118065548): gamma-aminobutyric acid receptor subunit beta-like [K05181]
  Rdl (118066697): gamma-aminobutyric acid receptor subunit beta isoform X1 [K05181]
  GluRIB (118066696): glutamate receptor 1-like isoform X1 [K05199]
  Tspo (118069467): translocator protein [K05770]
  MSBP (118069939): membrane-associated progesterone receptor component 1-like [K17278]
